One subsystem of KBase model GCF_001010285.1, a genome-scale metabolic model of Photorhabdus thracensis: 16 reactions and 15 genes.
The model file names no subsystems; reactions are grouped by the subsystem or pathway that their identifiers have in BiGG, VMH, KEGG or MetaCyc, so a group may be only a fragment of its pathway.

reaction | equation | compartment | EC | gene rule | PMID
NADPH:NAD+ oxidoreductase (B-specific) | NAD + NADPH ⇌ NADH + NADP | cytosol | 1.6.1.1, 1.6.1.2, 1.6.1.3 | VY86_RS07060 or VY86_RS20170 or VY86_RS20165 | -
ATP:NAD+ 2'-phosphotransferase | ATP + NAD ⇌ NADP + ADP + H+ | cytosol | 2.7.1.23 | VY86_RS01905 | -
L-aspartate:oxygen oxidoreductase | O2 + L-Aspartate → H2O2 + H+ + Iminoaspartate | cytosol | 1.4.3.16 | VY86_RS02080 | -
glycerone phosphate:iminosuccinate alkyltransferase (cyclizing) | Glycerone-phosphate + Iminoaspartate → 2 H2O + Phosphate + Quinolinate | cytosol | 2.5.1.72 | VY86_RS14335 | -
Nicotinate-nucleotide:pyrophosphate phosphoribosyltransferase (carboxylating) | H+ + PRPP + Quinolinate → CO2 + PPi + Nicotinate ribonucleotide | cytosol | 2.4.2.19 | VY86_RS15015 | -
Nicotinate D-ribonucleotide phosphohydrolase | H2O + Nicotinate ribonucleotide → Phosphate + Nicotinate D-ribonucleoside | cytosol | 3.1.3.5 | VY86_RS03025 | -
Nicotinate D-ribonucleoside:orthophosphate ribosyltransferase | Phosphate + Nicotinate D-ribonucleoside ⇌ H+ + Niacin + Ribose 1-phosphate | cytosol | 2.4.2.1 | VY86_RS05280 | -
Nicotinate D-ribonucleotide:diphosphate phosphoribosyltransferase | PPi + Nicotinate ribonucleotide ⇌ PRPP + Niacin | cytosol | 2.4.2.11 | VY86_RS22170 | -
N-Ribosylnicotinamide:orthophosphate ribosyltransferase | Phosphate + N-Ribosylnicotinamide ⇌ H+ + Nicotinamide + Ribose 1-phosphate | cytosol | 2.4.2.1 | VY86_RS05280 | -
Nicotinamide amidohydrolase | H2O + Nicotinamide → NH3 + Niacin | cytosol | 3.5.1.19, 3.5.1.4 | VY86_RS18760 and VY86_RS03645 | -
ATP:nicotinamide-nucleotide adenylyltransferase | ATP + Nicotinate ribonucleotide ⇌ PPi + Deamido-NAD | cytosol | 2.7.7.1, 2.7.7.18 | VY86_RS01300 | -
Deamido-NAD+:L-glutamine amido-ligase (AMP-forming) | H2O + ATP + L-Glutamine + Deamido-NAD → NAD + PPi + AMP + L-Glutamate + 2 H+ | cytosol | 6.3.5.1 | VY86_RS14620 | -
deamido-NAD+:ammonia ligase (AMP-forming) | ATP + NH3 + Deamido-NAD → NAD + PPi + AMP + 2 H+ | cytosol | 6.3.1.5, 6.3.5.1 | VY86_RS14620 | -
Nicotinamide ribonucleotide phosphohydrolase | H2O + Nicotinamide ribonucleotide → Phosphate + N-Ribosylnicotinamide | cytosol | 3.1.3.5 | VY86_RS03025 | -
ATP:N-ribosylnicotinamide 5'-phosphotransferase | ATP + N-Ribosylnicotinamide ⇌ ADP + H+ + Nicotinamide ribonucleotide | cytosol | 2.7.1.22 | VY86_RS05315 | -
ATP:nicotinamide-nucleotide adenylyltransferase | ATP + Nicotinamide ribonucleotide ⇌ NAD + PPi | cytosol | 2.7.7.1, 2.7.7.18 | VY86_RS05315 | -

Genes: VY86_RS14335, VY86_RS03025, VY86_RS14620, VY86_RS15015, VY86_RS18760, VY86_RS03645, VY86_RS01300, VY86_RS05280, VY86_RS05315, VY86_RS07060, VY86_RS20170, VY86_RS20165, VY86_RS22170, VY86_RS01905, VY86_RS02080

Subsystem: Nicotinate and nicotinamide metabolism